(R)-pantothenate biosynthesis in Thermosynechococcus sichuanensis E542

Class: Cofactor biosynthesis. Proteins placed by automatic annotation (unreviewed entries).

Sub-pathway: (R)-pantothenate from (R)-pantoate and beta-alanine
Step 1 of 1: pantoate--beta-alanine ligase (AMP-forming) (EC 6.3.2.1); (d)CMP kinase (EC 2.7.4.25). Genes: panC/cmk (D3A95_02455, A0A7D6EVJ2)
  (R)-pantoate + beta-alanine + ATP = (R)-pantothenate + AMP + diphosphate + H(+) [RHEA:10912]
  CMP + ATP = CDP + ADP [RHEA:11600]
  dCMP + ATP = dCDP + ADP [RHEA:25094]
